Heparin biosynthesis in Sagittarius serpentarius

Class: Glycan metabolism. Proteins placed by automatic annotation (unreviewed entries).

Member: heparosan-N-sulfate-glucuronate 5-epimerase (EC 5.1.3.17). Genes: Glce (SAGSER_R11467, A0A7L2HZ04)
  [heparosan-N-sulfate](n) = [heparan-N-sulfate](n) [RHEA:20197]
Member: [heparan sulfate]-glucosamine N-sulfotransferase (EC 2.8.2.8). Genes: Ndst1 (SAGSER_R06791, A0A7L2HZF8)
  alpha-D-glucosaminyl-[heparan sulfate](n) + 3'-phosphoadenylyl sulfate = N-sulfo-alpha-D-glucosaminyl-[heparan sulfate](n) + adenosine 3',5'-bisphosphate + 2 H(+) [RHEA:21980]
Other members. Genes: Ndst2 (SAGSER_R00361, A0A7L2HDR3), Ndst4 (SAGSER_R11219, A0A7L2HRJ1)
